# RNA degradation - Pseudomonas asiatica
KEGG pathway pasi03018
Organism: Pseudomonas asiatica (Prokaryotes > Bacteria > other Gammaproteobacteria > Pseudomonas)
The steps and any description are KEGG's general ones. This genome's genes are matched to them by orthology.
Only part of this genome's gene assignments is listed here.
Class: Genetic Information Processing > Folding, sorting and degradation

The correct processing, quality control and turnover of cellular RNA molecules are critical to many aspects in the expression of genetic information. In eukaryotes, two major pathways of mRNA decay exist and both pathways are initiated by poly(A) shortening of the mRNA. In the 5' to 3' pathway, this is followed by decapping which then permits the 5' to 3' exonucleolytic degradation of transcripts. In the 3' to 5' pathway, the exosome, a large multisubunit complex, plays a key role. The exosome exists in archaeal cells, too. In bacteria, endoribonuclease E, a key enzyme involved in RNA decay and processing, organizes a protein complex called degradosome. RNase E or R interacts with the phosphate-dependent exoribonuclease polynucleotide phosphorylase, DEAD-box helicases, and additional factors in the RNA-degrading complex.

Genes
- ppk1 (LG197_03845): polyphosphate kinase 1 [K00937; EC 2.7.4.1]
- pnp (LG197_01065): polyribonucleotide nucleotidyltransferase [K00962; EC 2.7.7.8]
- LG197_01010: polynucleotide adenylyltransferase PcnB [K00970; EC 2.7.7.19]
- eno (LG197_11170): phosphopyruvate hydratase [K01689; EC 4.2.1.11]
- rho (LG197_03830): transcription termination factor Rho [K03628]
- recQ (LG197_26075): DNA helicase RecQ [K03654; EC 5.6.2.4]
- hfq (LG197_02160): host factor-I protein [K03666]
- rhlB (LG197_00280): ATP-dependent RNA helicase RhlB [K03732; EC 5.6.2.7]
- dnaK (LG197_01175): molecular chaperone DnaK [K04043]
- groL (LG197_17125): chaperonin GroEL [K04077; EC 5.6.1.7]
- groL (LG197_28665): chaperonin GroEL [K04077; EC 5.6.1.7]
- rne (LG197_12640): ribonuclease E [K08300; EC 3.1.26.12]
- LG197_01490: DEAD\/DEAH box helicase [K11927; EC 5.6.2.7]
- LG197_02590: DEAD\/DEAH box helicase [K11927; EC 5.6.2.7]
- rnr (LG197_02080): ribonuclease R [K12573; EC 3.1.13.1]
- ppk2 (LG197_06525): polyphosphate kinase 2 [K22468; EC 2.7.4.34]
- ppk2 (LG197_08840): polyphosphate kinase 2 [K22468; EC 2.7.4.34]
